DNA replication - Halorhabdus utahensis
KEGG pathway hut03030
Organism: Halorhabdus utahensis (Prokaryotes > Archaea > Methanobacteriota > Halorhabdus)
Derived from the reference map by orthology, which does not show that the pathway is active here.
Class: Genetic Information Processing > Replication and repair

A complex network of interacting proteins and enzymes is required for DNA replication. Generally, DNA replication follows a multistep enzymatic pathway. At the DNA replication fork, a DNA helicase (DnaB or MCM complex) precedes the DNA synthetic machinery and unwinds the duplex parental DNA in cooperation with the SSB or RPA. On the leading strand, replication occurs continuously in a 5 to 3 direction, whereas on the lagging strand, DNA replication occurs discontinuously by synthesis and joining of short Okazaki fragments. In prokaryotes, the leading strand replication apparatus consists of a DNA polymerase (pol III core), a sliding clamp (beta), and a clamp loader (gamma delta complex). The DNA primase (DnaG) is needed to form RNA primers. Normally, during replication of the lagging-strand DNA template, an RNA primer is removed either by an RNase H or by the 5 to 3 exonuclease activity of DNA pol I, and the DNA ligase joins the Okazaki fragments. In eukaryotes, three DNA polymerases (alpha, delta, and epsilon) have been identified. DNA primase forms a permanent complex with DNA polymerase alpha. PCNA and RFC function as a clamp and a clamp loader. FEN 1 and RNase H1 remove the RNA from the Okazaki fragments and DNA ligase I joins the DNA.

[Genes]
- Huta_0194: TOPRIM domain protein [K02316; EC 2.7.7.101]
- Huta_1207: ribonuclease H [K03469; EC 3.1.26.4]
- Huta_0985: ribonuclease HII [K03470; EC 3.1.26.4]
- Huta_2628: DNA ligase, NAD-dependent [K01972; EC 6.5.1.2]
- Huta_1891: DNA polymerase B region [K02319; EC 2.7.7.7]
- Huta_0375: DNA polymerase B region [K02319; EC 2.7.7.7]
- Huta_1610: DNA-directed DNA polymerase [K02323; EC 2.7.7.7]
- Huta_1619: DNA polymerase II, large subunit DP2 [K02322; EC 2.7.7.7]
- Huta_2167: transcriptional regulator, XRE family [K10726; EC 5.6.2.3]
- Huta_2753: DNA primase, small subunit [K02683; EC 2.7.7.102]
- Huta_1650: DNA primase, large subunit [K18882]
- Huta_2247: nucleic acid binding OB-fold tRNA/helicase-type [K07466]
- Huta_1648: Proliferating cell nuclear antigen, PCNA [K04802]
- Huta_1957: Replication factor C [K04801]
- Huta_1927: Replication factor C [K04801]
- Huta_3011: AAA ATPase central domain protein [K04800]
- Huta_0455: DNA replication factor Dna2 [K10742; EC 5.6.2.3, 3.1.-.-]
- Huta_2512: XPG I domain protein [K04799; EC 3.1.-.-]
